Cysteine biosynthesis in endosymbiont of Bathymodiolus septemdierum Myojin knoll

Genome GCF_001547755.1 (Gammaproteobacteria); 3 of 8 orthologous groups present.

- MET3, Sulfate adenylyltransferase small subunit (COG2046; EC 2.7.7.4): BSEPE_RS00655 (WP_066042565.1, 402 aa)
- CysE, Serine acetyltransferase (COG1045; EC 2.3.1.30): BSEPE_RS04720 (WP_066044617.1, 232 aa)
- CysK, Cysteine synthase (COG0031; EC 2.5.1.47): BSEPE_RS05745 (WP_066045022.1, 297 aa)
Not found in this genome: CysN (COG2895), CysC (COG0529), CysH (COG0175), CysJ (COG0369), CysI (COG0155)
